Mevalonate pathway

Organism: Oryza officinalis
Source: Plant Reactome R-OOF-1119615; GO: isoprenoid biosynthetic process (GO:0008299)

Inferred computationally, by protein orthology, from the curated rice pathway; names of forms and residue numbers follow that pathway's proteins.

Parent pathway: Secondary metabolism

Steps, following the curated links (steps without a link are placed after those that make their inputs):

Step 1: Acetyl-CoA C-acetyltransferase
2 Ac-CoA => ACA-CoA + CoA-SH
Takes place in: cytosol
Catalysed by: Homologues of acetyl-CoA acetyltransferase (LOC_OS09G07830.1), acetyl-CoA C-acetyltransferase activity (EC 2.3.1.9)
Where:
  Ac-CoA = acetyl-CoA(4-)
  ACA-CoA = acetoacetyl-CoA(4-)
  CoA-SH = coenzyme A(4-)
  Homologues of acetyl-CoA acetyltransferase (LOC_OS09G07830.1) = any of OfLcomp14613_c0_seq1, OfLcomp35059_c0_seq1, OfLcomp7203_c0_seq2, OfLcomp14613_c0_seq2, OfLcomp7203_c0_seq1
Leads to: step 2

Step 2: Hydroxymethylglutaryl-CoA synthase
ACA-CoA + Ac-CoA + H2O => bHMG-CoA + CoA-SH
Takes place in: cytosol
Catalysed by: Homologues of hydroxymethylglutaryl-CoA synthase (LOC_OS08G43170.1), hydroxymethylglutaryl-CoA synthase activity (EC 2.3.3.10)
Where:
  bHMG-CoA = (3S)-3-hydroxy-3-methylglutaryl-CoA(5-)
  Homologues of hydroxymethylglutaryl-CoA synthase (LOC_OS08G43170.1) = any of OfLcomp32828_c0_seq1, OfLcomp4863_c0_seq2, OfLcomp4863_c0_seq1
Leads to: step 3

Step 3: Hydroxymethylglutaryl-CoA reductase (NADPH)
bHMG-CoA + 2 NADPH => CoA-SH + 2 NADP+ + (R)-mevalonate
Takes place in: cytosol
Catalysed by: Homologues of 3-hydroxy-3-methylglutaryl-coenzyme A reductase (LOC_OS08G40180.1), hydroxymethylglutaryl-CoA reductase (NADPH) activity (EC 1.1.1.34)
Where:
  (R)-mevalonate = mevalonic acid
  Homologues of 3-hydroxy-3-methylglutaryl-coenzyme A reductase (LOC_OS08G40180.1) = any of OfLcomp89129_c0_seq1, OfLcomp58133_c0_seq1
Leads to: step 4

Step 4: mevalonate kinase
(R)-mevalonate + ATP => MVA5P + ADP
Takes place in: cytosol
Catalysed by: Homologues of phosphomevalonate kinase (LOC_OS10G18220.1), mevalonate kinase activity (EC 2.7.1.36)
Where:
  MVA5P = (R)-5-phosphonatomevalonate(3-)
  Homologues of phosphomevalonate kinase (LOC_OS10G18220.1) = any of OfLcomp1290_c0_seq2, OfLcomp1290_c0_seq1

Step 5: diphosphomevalonate decarboxylase
MVA5PP + ATP => Pi + CO2 + ADP + IPPP
Takes place in: cytosol
Catalysed by: OfLcomp26527_c0_seq1, diphosphomevalonate decarboxylase activity (EC 4.1.1.33)
Where:
  MVA5PP = (R)-5-diphosphonatomevalonate(4-)
  IPPP = isopentenyl diphosphate(3-)
Leads on, in another pathway, to: Isopentenyl-diphosphate delta-isomerase (in Methylerythritol phosphate pathway)

Step 6: isopentenyl-diphosphate delta-isomerase
IPPP => DMAPP
Takes place in: plastid stroma
Catalysed by: Homologues of hydrolase (LOC_OS07G36190.1), isopentenyl-diphosphate delta-isomerase activity (EC 5.3.3.2)
Where:
  DMAPP = prenyl diphosphate
  Homologues of hydrolase (LOC_OS07G36190.1) = any of OfLcomp393_c0_seq1, OfLcomp94826_c0_seq1, OfLcomp94826_c0_seq2, OfLcomp7374_c0_seq2, OfLcomp7374_c0_seq1, OfLcomp179100_c0_seq1
Follows, from another pathway: 1-hydroxy-2-methyl-2-(E)-butenyl 4-diphosphate+NAD(P)H+H+->delta3-isopentenyl-PP+NAD(P)++H2O (in Methylerythritol phosphate pathway)

Genes (19): OfLcomp1290_c0_seq1, OfLcomp1290_c0_seq2, OfLcomp14613_c0_seq1, OfLcomp14613_c0_seq2, OfLcomp179100_c0_seq1, OfLcomp26527_c0_seq1, OfLcomp32828_c0_seq1, OfLcomp35059_c0_seq1, OfLcomp393_c0_seq1, OfLcomp4863_c0_seq1, OfLcomp4863_c0_seq2, OfLcomp58133_c0_seq1, OfLcomp7203_c0_seq1, OfLcomp7203_c0_seq2, OfLcomp7374_c0_seq1, OfLcomp7374_c0_seq2, OfLcomp89129_c0_seq1, OfLcomp94826_c0_seq1, OfLcomp94826_c0_seq2